Organism: Alicycliphilus denitrificans K601. Proteins placed by automatic annotation (unreviewed entries).

Sub-pathway: XMP from IMP
Step 1 of 1: IMP dehydrogenase (EC 1.1.1.205). Genes: guaB (Alide2_2152, F4G9M4)
  IMP + NAD(+) + H2O = XMP + NADH + H(+) [RHEA:11708]

Pathway: XMP biosynthesis via de novo pathway (purine metabolism) in Alicycliphilus denitrificans K601.
